Beta-carotene biosynthesis in Trichophyton violaceum

Class: Carotenoid biosynthesis. Proteins placed by automatic annotation (unreviewed entries).

Member: lycopene beta-cyclase (EC 5.5.1.19); 15-cis-phytoene synthase (EC 2.5.1.32). Genes: A7D00_5834 (A0A178FD16)
  all-trans-lycopene = gamma-carotene [RHEA:32219]
  gamma-carotene = all-trans-beta-carotene [RHEA:32239]
  2 (2E,6E,10E)-geranylgeranyl diphosphate = 15-cis-phytoene + 2 diphosphate [RHEA:34475]
